Oxidative phosphorylation in Panthera tigris altaica

Class: Energy metabolism. Proteins placed by automatic annotation (unreviewed entries).

Member: cytochrome-c oxidase (EC 7.1.1.9). Genes: COX1 (G1APF0)
  4 Fe(II)-[cytochrome c] + O2 + 8 H(+)(in) = 4 Fe(III)-[cytochrome c] + 2 H2O + 4 H(+)(out) [RHEA:11436]
Other members. Genes: COX4 (T1W4S9), ENSPTIG00000002879.1 (A0A8C9J0T8), ENSPTIG00000005341.1 (A0A8C9J384), ENSPTIG00000005640.1 (A0A8C9J4H0), ENSPTIG00000006279.1 (A0A8C9J8Z0), ENSPTIG00000007193.1 (A0A8C9J9S2), ENSPTIG00000009967.1 (A0A8C9JKS2), ENSPTIG00000009882.1 (A0A8C9JM63), ENSPTIG00000012097.1 (A0A8C9JQE0), ENSPTIG00000009294.1 (A0A8C9JRM4), ENSPTIG00000013066.1 (A0A8C9JSX6), ENSPTIG00000019892.1 (A0A8C9KFZ9), ENSPTIG00000019634.1 (A0A8C9KIX5), ENSPTIG00000018907.1 (A0A8C9KRV4), ENSPTIG00000021523.1 (A0A8C9KZR1), ENSPTIG00000000208.1 (A0A8C9M0U8), ENSPTIG00000018967.1 (A0A8C9MCC5)
